Organism: Psychrobacter frigidicola. Proteins placed by automatic annotation (unreviewed entries).

Sub-pathway: L-histidine from 5-phospho-alpha-D-ribose 1-diphosphate
Step 1 of 9: ATP phosphoribosyltransferase (EC 2.4.2.17). Genes: hisG (ES754_11710, A0A5C6ZZ28)
  1-(5-phospho-beta-D-ribosyl)-ATP + diphosphate = 5-phospho-alpha-D-ribose 1-diphosphate + ATP [RHEA:18473]
Step 3 of 9: phosphoribosyl-AMP cyclohydrolase (EC 3.5.4.19); phosphoribosyl-ATP diphosphatase (EC 3.6.1.31). Genes: hisI (ES754_11000, A0A5C6ZYQ1)
  1-(5-phospho-beta-D-ribosyl)-5'-AMP + H2O = 1-(5-phospho-beta-D-ribosyl)-5-[(5-phospho-beta-D-ribosylamino)methylideneamino]imidazole-4-carboxamide [RHEA:20049]
  1-(5-phospho-beta-D-ribosyl)-ATP + H2O = 1-(5-phospho-beta-D-ribosyl)-5'-AMP + diphosphate + H(+) [RHEA:22828]
Step 4 of 9: 1-(5-phosphoribosyl)-5-[(5-phosphoribosylamino)methylideneamino]imidazole-4-carboxamide isomerase (EC 5.3.1.16). Genes: hisA (ES754_06620, A0A5C7A0I3)
  1-(5-phospho-beta-D-ribosyl)-5-[(5-phospho-beta-D-ribosylamino)methylideneamino]imidazole-4-carboxamide = 5-[(5-phospho-1-deoxy-D-ribulos-1-ylimino)methylamino]-1-(5-phospho-beta-D-ribosyl)imidazole-4-carboxamide [RHEA:15469]
Step 5 of 9: imidazole glycerol-phosphate synthase (EC 4.3.2.10). Genes: hisF (ES754_11530, A0A5C6ZZ56)
  5-[(5-phospho-1-deoxy-D-ribulos-1-ylimino)methylamino]-1-(5-phospho-beta-D-ribosyl)imidazole-4-carboxamide + L-glutamine = D-erythro-1-(imidazol-4-yl)glycerol 3-phosphate + 5-amino-1-(5-phospho-beta-D-ribosyl)imidazole-4-carboxamide + L-glutamate + H(+) [RHEA:24793]
Step 5 of 9: imidazole glycerol-phosphate synthase (EC 4.3.2.10); glutaminase (EC 3.5.1.2). Genes: hisH (ES754_06720, A0A5C7A030)
  5-[(5-phospho-1-deoxy-D-ribulos-1-ylimino)methylamino]-1-(5-phospho-beta-D-ribosyl)imidazole-4-carboxamide + L-glutamine = D-erythro-1-(imidazol-4-yl)glycerol 3-phosphate + 5-amino-1-(5-phospho-beta-D-ribosyl)imidazole-4-carboxamide + L-glutamate + H(+) [RHEA:24793]
  L-glutamine + H2O = L-glutamate + NH4(+) [RHEA:15889]
Step 6 of 9: imidazoleglycerol-phosphate dehydratase (EC 4.2.1.19). Genes: hisB (ES754_06725, A0A5C7A3R7)
  D-erythro-1-(imidazol-4-yl)glycerol 3-phosphate = 3-(imidazol-4-yl)-2-oxopropyl phosphate + H2O [RHEA:11040]
Step 7 of 9: histidinol-phosphate transaminase (EC 2.6.1.9). Genes: hisC (ES754_11700, A0A5C6ZYI2), hisC (ES754_02685, A0A5C7A3T5)
  L-histidinol phosphate + 2-oxoglutarate = 3-(imidazol-4-yl)-2-oxopropyl phosphate + L-glutamate [RHEA:23744]
Step 9 of 9: histidinol dehydrogenase (EC 1.1.1.23). Genes: hisD (ES754_11705, A0A5C7A058)
  L-histidinol + 2 NAD(+) + H2O = L-histidine + 2 NADH + 3 H(+) [RHEA:20641]

Not placed at a step:
Other members. Genes: hisZ (ES754_01430, A0A5C7A2R4)

Pathway: L-histidine biosynthesis (amino-acid biosynthesis) in Psychrobacter frigidicola.
